CDP-diacylglycerol biosynthesis in Aliikangiella marina

Class: Phospholipid metabolism. Proteins placed by automatic annotation (unreviewed entries).

Sub-pathway: CDP-diacylglycerol from sn-glycerol 3-phosphate
Step 1 of 3: glycerol-3-phosphate 1-O-acyltransferase (EC 2.3.1.15). Genes: plsB (FLL45_12925, A0A545T972)
  sn-glycerol 3-phosphate + an acyl-CoA = a 1-acyl-sn-glycero-3-phosphate + CoA [RHEA:15325]
Step 2 of 3: 1-acylglycerol-3-phosphate O-acyltransferase (EC 2.3.1.51). Genes: FLL45_00335 (A0A545TGT8), FLL45_00935 (A0A545TH81)
  a 1-acyl-sn-glycero-3-phosphate + an acyl-CoA = a 1,2-diacyl-sn-glycero-3-phosphate + CoA [RHEA:19709]
Step 3 of 3: phosphatidate cytidylyltransferase (EC 2.7.7.41). Genes: FLL45_10755 (A0A545TDV3)
  a 1,2-diacyl-sn-glycero-3-phosphate + CTP + H(+) = a CDP-1,2-diacyl-sn-glycerol + diphosphate [RHEA:16229]
